A KEGG organism pathway
Organism: Podospora pseudocomata (Eukaryotes > Fungi > Ascomycetes > Sordariomycetes)
Derived from the reference map by orthology, which does not show that the pathway is active here.

Genes:
- QC762_606180 (87912216): ATP-dependent DNA helicase II subunit 1 [K10884]
- YKU80 (87913680): ATP-dependent DNA helicase yku80 [K10885]
- QC762_407530 (87910122): hypothetical protein [K10887; EC 3.1.-.-]
- LIG4 (87913398): DNA ligase (ATP) [K10777; EC 6.5.1.1]
- RAD50 (87904483): DNA repair protein rad50 [K10866; EC 3.6.-.-]
- MRE11 (87912763): meiotic recombination [K10865]
- QC762_109870 (87905317): uncharacterized protein [K10981; EC 2.7.7.7]
- QC762_202540 (87907049): uncharacterized protein [K10981; EC 2.7.7.7]
- FEN1 (87911272): Elongation of fatty acids protein 2 [K04799; EC 3.1.-.-]

This pathway is Non-homologous end-joining - Podospora pseudocomata.
KEGG pathway ppsd03450
Class: Genetic Information Processing > Replication and repair

Nonhomologous end joining (NHEJ) eliminates DNA double-strand breaks (DSBs) by direct ligation. NHEJ involves binding of the KU heterodimer to double-stranded DNA ends, recruitment of DNA-PKcs (MRX complex in yeast), processing of ends, and recruitment of the DNA ligase IV (LIG4)-XRCC4 complex, which brings about ligation. A recent study shows that bacteria accomplish NHEJ using just two proteins (Ku and DNA ligase), whereas eukaryotes require many factors. NHEJ repairs DSBs at all stages of the cell cycle, bringing about the ligation of two DNA DSBs without the need for sequence homology, and so is error-prone.
